Non-phosphorylated Entner-Doudoroff pathway in Gallibacterium anatis UMN179

Genome GCF_000209675.1 (Gammaproteobacteria); 4 of 11 orthologous groups present.

- Gdh, Glucose 1-dehydrogenase (COG1063; EC 1.1.1.47): UMN179_RS02400 (WP_013745305.1, 334 aa)
- GntK, Gluconate kinase (COG3265; EC 2.7.1.12): UMN179_RS03750 (WP_013745560.1, 175 aa)
- GntF, Gluconate kinase (COG1070; EC 2.7.1.12): UMN179_RS02815 (WP_013745384.1, 481 aa), UMN179_RS06255 (WP_013746035.1, 469 aa)
- GarK, Glycerate 2-kinase (COG1929; EC 2.7.1.165): UMN179_RS09805 (WP_013746727.1, 377 aa)
Not found in this genome: Gld (COG2303), Gnl (COG3386), Gad (COG4948), CutA (COG1529), CutB (COG1319), CutC (COG2080), GckA (COG2379)
